# Sirt5
Organism: Mus musculus (translated from human by orthology)
Evidence: text mining, prediction, high-throughput screens or automatic expansion of pathway diagrams; not curated as such by hand
Identifier: Q8K2C6
Protein name: NAD-dependent protein deacylase sirtuin-5, mitochondrial

Text-mined or predicted regulation:
- Transcription factors without a cited paper, each regulates transcription of Sirt5: Cebpa, Ctcf, E2f1, E2f4, Egr1, Esr1, Ets1, Hnf4a, Stat1, Tfap2c [PAZAR, DoRothEA confidence D]; Sox9 [ReMap, DoRothEA confidence D]